# Protein homeostasis > autophagy > phagophore expansion

Organism: Lotus japonicus
Source: MapMan bin assignment (PLAZA 5.0)

Protein homeostasis > autophagy > phagophore expansion > ATG8-binding cargo receptor activities (8):
Lj3g0002978, Lj4g0014353, Lj4g0010787, Lj3g0023253, Lj1g0025308, Lj3g0000357, Lj2g0016961, Lj3g0008628

Protein homeostasis > autophagy > phagophore expansion > ATG8/12-activating E1 protein (ATG7) (1):
Lj3g0011702

Protein homeostasis > autophagy > phagophore expansion > ATG12-ATG5-ATG16 conjugation system (5):
- LjContig00389g0002281
- Lj4g0023649
- Lj3g0010947
- Lj1g0006305
- LjContig00141g0009861

Protein homeostasis > autophagy > phagophore expansion > ATG8-phosphatidylethanolamine conjugation system (8):
Lj4g0009206, Lj6g0002314, Lj3g0012535, Lj4g0000464, Lj3g0000434, Lj3g0013928, Lj1g0014615, Lj5g0024068

Protein homeostasis > autophagy > phagophore expansion > membrane shuttling (12):
- Lj1g0003934
- Lj1g0005044
- Lj1g0005683
- Lj1g0020362
- Lj3g0015626
- Lj4g0004322
- Lj4g0027932
- Lj5g0002193
- Lj5g0007910
- Lj5g0017930
- Lj5g0023439
- Lj6g0008682

Identifier: 19.3.3
Parent bin: Protein homeostasis > autophagy
Child terms with annotated genes: Protein homeostasis > autophagy > phagophore expansion > ATG8-binding cargo receptor activities (8); Protein homeostasis > autophagy > phagophore expansion > ATG8/12-activating E1 protein (ATG7) (1); Protein homeostasis > autophagy > phagophore expansion > ATG12-ATG5-ATG16 conjugation system (5); Protein homeostasis > autophagy > phagophore expansion > ATG8-phosphatidylethanolamine conjugation system (8); Protein homeostasis > autophagy > phagophore expansion > membrane shuttling (12)
